MapMan bin: Protein homeostasis > autophagy > nucleation complexes > complex-I component ATG14
Species: Aegilops tauschii
Database: MapMan bin assignment (PLAZA 5.0)
Identifier: 19.3.2.5
Parent bin: Protein homeostasis > autophagy > nucleation complexes

Genes assigned to this bin (1):
- AET2Gv20333100
